# Vasopressin-regulated water reabsorption - Phyllostomus discolor (pale spear-nosed bat)
KEGG pathway pdic04962
Organism: Phyllostomus discolor (pale spear-nosed bat) (Eukaryotes > Animals > Mammals > Chiroptera)
Derived from the reference map by orthology, which does not show that the pathway is active here.
Class: Organismal Systems > Excretory system

## Interactions and regulation (reference wiring, genes placed by orthology)
  Key: -> activation, -| inhibition, => induced expression, =| repressed expression, --- binding, -+- dissociation, ..> indirect effect, -/- lost interaction, ... state change.
  VAMP2 --- STX4
  AVPR2 -> 114506244 [GNAS]/114507035 [GNAS]
  114506244 [GNAS]/114507035 [GNAS] -> ADCY6 group (ADCY6, ADCY3, ADCY9, 114503776 [ADCY9])
  ADCY6 group -> 3',5'-Cyclic AMP
  3',5'-Cyclic AMP -> PRKACB/PRKACA
  PRKACB/PRKACA -> ARHGDIA/ARHGDIG/ARHGDIB; CREB1 group (CREB1, CREB3L4, CREB3L1, CREB3L3, CREB3L2, CREB3, CREB5)
  PRKACB/PRKACA -> AQP2 (phosphorylation)
  CREB1 group => AQP2

## Genes
  AVPR2 (114505728): arginine vasopressin receptor 2 [K04228]
  PRKACB (114496184): cAMP-dependent protein kinase catalytic subunit beta isoform X1 [K04345; EC 2.7.11.11]
  PRKACA (114502442): cAMP-dependent protein kinase catalytic subunit alpha isoform X1 [K04345; EC 2.7.11.11]
  114506244: guanine nucleotide-binding protein G(s) subunit alpha isoform X1 [K04632]
  114507035: neuroendocrine secretory protein 55-like [K04632]
  DCTN1 (114500452): dynactin 1 [K04648]
  CREB1 (114495167): cyclic AMP-responsive element-binding protein 1 isoform X1 [K05870]
  NSF (114502643): LOW QUALITY PROTEIN: vesicle-fusing ATPase [K06027; EC 3.6.4.6]
  RAB5A (114501435): ras-related protein Rab-5A [K07887]
  114506938: ras-related protein Rab-5B [K07888]
  RAB5B (114512721): ras-related protein Rab-5B isoform X1 [K07888]
  RAB5C (114503432): ras-related protein Rab-5C [K07889]
  RAB11A (114491715): ras-related protein Rab-11A [K07904]
  RAB11B (114502741): ras-related protein Rab-11B [K07905]
  114514236: LOW QUALITY PROTEIN: ras-related protein Rab-11B-like [K07905]
  114514449: LOW QUALITY PROTEIN: ras-related protein Rab-11B-like [K07905]
  114514622: ras-related protein Rab-11B-like [K07905]
  114515056: LOW QUALITY PROTEIN: ras-related protein Rab-11B-like [K07905]
  ADCY3 (114500049): adenylate cyclase type 3 isoform X1 [K08043; EC 4.6.1.1]
  ADCY6 (114512738): adenylate cyclase type 6 [K08046; EC 4.6.1.1]
  114503776: adenylate cyclase type 9-like [K08049; EC 4.6.1.1]
  ADCY9 (114505902): adenylate cyclase type 9 [K08049; EC 4.6.1.1]
  CREB5 (114508223): cyclic AMP-responsive element-binding protein 5 isoform X2 [K09047]
  CREB3L4 (114488748): cyclic AMP-responsive element-binding protein 3-like protein 4 [K09048]
  CREB3L1 (114499717): cyclic AMP-responsive element-binding protein 3-like protein 1 isoform X2 [K09048]
  CREB3L3 (114503508): cyclic AMP-responsive element-binding protein 3-like protein 3 isoform X1 [K09048]
  CREB3L2 (114508155): cyclic AMP-responsive element-binding protein 3-like protein 2 isoform X1 [K09048]
  CREB3 (114509629): cyclic AMP-responsive element-binding protein 3 isoform X3 [K09048]
  AQP2 (114513312): aquaporin-2 isoform X2 [K09865]
  AQP4 (114506957): aquaporin-4 isoform X1 [K09866]
  AQP3 (114499332): aquaporin-3 [K09876]
  DYNC1H1 (114492242): LOW QUALITY PROTEIN: cytoplasmic dynein 1 heavy chain 1 [K10413]
  DYNC2H1 (114500120): dynein cytoplasmic 2 heavy chain [K10414]
  DYNC1I2 (114493808): dynein cytoplasmic 1 intermediate chain [K10415]
  DYNC1I1 (114507948): dynein cytoplasmic 1 intermediate chain [K10415]
  DYNC1LI1 (114501556): dynein cytoplasmic 1 light intermediate chain [K10416]
  DYNC1LI2 (114515486): dynein cytoplasmic 1 light intermediate chain [K10416]
  DYNC2LI1 (114499736): dynein cytoplasmic 2 light intermediate chain [K10417]
  DYNLL2 (114503350): dynein light chain LC8-type [K10418]
  DYNLL1 (114509541): dynein light chain LC8-type [K10418]
  DCTN2 (114514100): dynactin 2 [K10424]
  DCTN4 (114509811): dynactin 4 [K10426]
  DCTN5 (114498664): dynactin 5 [K10427]
  DCTN6 (114508699): dynactin 6 [K10428]
  ARHGDIA (114502707): rho GDP-dissociation inhibitor 1 [K12462]
  ARHGDIG (114504412): rho GDP-dissociation inhibitor 3 isoform X1 [K12462]
  ARHGDIB (114514131): rho GDP-dissociation inhibitor 2 [K12462]
  STX4 (114508787): syntaxin-4 [K13502]
  VAMP2 (114515020): vesicle-associated membrane protein 2 [K13504]
